# Protein translocation > chloroplast > inner envelope TIC translocation system > AAA-ATPase motor complex > FtsH12-FtsHi subcomplex

Organism: Amborella trichopoda
Source: MapMan bin assignment (PLAZA 5.0)

Protein translocation > chloroplast > inner envelope TIC translocation system > AAA-ATPase motor complex > FtsH12-FtsHi subcomplex > component FtsH12 (1):
- ATR0752G106

Protein translocation > chloroplast > inner envelope TIC translocation system > AAA-ATPase motor complex > FtsH12-FtsHi subcomplex > component FtsHi (3):
ATR1136G075, ATR0705G164, ATR0691G064

Identifier: 23.1.3.4.1
Parent bin: Protein translocation > chloroplast > inner envelope TIC translocation system > AAA-ATPase motor complex
Child terms with annotated genes: Protein translocation > chloroplast > inner envelope TIC translocation system > AAA-ATPase motor complex > FtsH12-FtsHi subcomplex > component FtsH12 (1); Protein translocation > chloroplast > inner envelope TIC translocation system > AAA-ATPase motor complex > FtsH12-FtsHi subcomplex > component FtsHi (3)
